Organism: Pilimelia terevasa. Proteins placed by automatic annotation (unreviewed entries).

Sub-pathway: 5-aminolevulinate from L-glutamyl-tRNA(Glu)
Step 1 of 2: glutamyl-tRNA reductase (EC 1.2.1.70). Genes: hemA (GCM10010124_23600, A0A8J3BMM9)
  (S)-4-amino-5-oxopentanoate + tRNA(Glu) + NADP(+) = L-glutamyl-tRNA(Glu) + NADPH + H(+) [RHEA:12344]
Step 2 of 2: glutamate-1-semialdehyde 2,1-aminomutase (EC 5.4.3.8). Genes: hemL (GCM10010124_12700, A0A8J3BIC3)
  (S)-4-amino-5-oxopentanoate = 5-aminolevulinate [RHEA:14265]

Sub-pathway: coproporphyrinogen-III from 5-aminolevulinate
Step 1 of 4: porphobilinogen synthase (EC 4.2.1.24). Genes: hemB (GCM10010124_23630, A0A8J3BQ38)
  2 5-aminolevulinate = porphobilinogen + 2 H2O + H(+) [RHEA:24064]
Step 4 of 4: uroporphyrinogen decarboxylase (EC 4.1.1.37). Genes: hemE (GCM10010124_34810, A0A8J3FJP7)
  uroporphyrinogen III + 4 H(+) = coproporphyrinogen III + 4 CO2 [RHEA:19865]

Pathway: protoporphyrin-IX biosynthesis (porphyrin-containing compound metabolism) in Pilimelia terevasa.
